# Metabolism of xenobiotics by cytochrome P450 - Haliotis rubra (blacklip abalone)
KEGG pathway hrj00980
Organism: Haliotis rubra (blacklip abalone) (Eukaryotes > Animals > other Protostomes > Mollusks)
Genes are placed on KEGG's reference pathway by orthology. The organism may not use every step.
Class: Metabolism > Xenobiotics biodegradation and metabolism

Reactions
  Naphthalene => (1S,2R)-Naphthalene 1,2-oxide + (1R,2S)-Naphthalene 1,2-oxide. Naphthalene + NADPH + Oxygen + H+ <=> (1R,2S)-Naphthalene 1,2-oxide + NADP+ + H2O (R07000, EC 1.14.14.1). Catalysed by cytochrome P450 family 1 subfamily A1: 124276990, 124268175, 124282406.
  (1R,2S)-Naphthalene 1,2-oxide => (1R)-Hydroxy-(2R)-glutathionyl-1,2-dihydronaphthalene. (1R,2S)-Naphthalene 1,2-oxide + Glutathione <=> (1R)-Hydroxy-(2R)-glutathionyl-1,2-dihydronaphthalene (R07002, EC 2.5.1.18). Catalysed by glutathione S-transferase: 124263507, 124264317, 124276994, 124287805, 124287806, 124287809, 124287817, 124287819, 124287820, 124287825, 124287834, 124287982, 124287983, 124252851, 124252855, 124252863, 124252864, 124288180, 124288181, 124289336, 124289472, 124289483, 124266410, 124280579, 124280580, 124280581, 124280615, 124256376, 124256378, 124256385, 124256387, 124281058, 124281080, 124281081, 124281082, 124281091, 124292246, 124258933, 124258934, 124258937, 124258941, 124258943, 124258953, 124283241, 124283242, 124283243, 124283245, 124283246, 124283249, 124283267, 124283268, 124283290, 124271696, 124272080, 124272514, 124272524, 124272533, 124286322; prostaglandin-H2 D-isomerase / glutathione transferase: 124287807, 124287808, 124287810, 124287811, 124287815, 124287827, 124287828, 124283236, 124283240, 124283247, 124283248, 124283250, 124283252, 124283259, 124283264, 124283238; glutathione S-transferase kappa 1: 124260908.
  1,2-Dihydronaphthalene-1,2-diol => Naphthalene-1,2-diol. 1,2-Dihydronaphthalene-1,2-diol + NADP+ <=> Naphthalene-1,2-diol + NADPH + H+ (R07015, EC 1.3.1.20). Catalysed by dihydrodiol dehydrogenase / D-xylose 1-dehydrogenase (NADP): 124267593, 124284299.
  (1S,2R)-Naphthalene 1,2-oxide => (1R)-Glutathionyl-(2R)-hydroxy-1,2-dihydronaphthalene. (1S,2R)-Naphthalene 1,2-oxide + Glutathione <=> (1R)-Glutathionyl-(2R)-hydroxy-1,2-dihydronaphthalene (R07003, EC 2.5.1.18). Catalysed by glutathione S-transferase: 124263507, 124264317, 124276994, 124287805, 124287806, 124287809, 124287817, 124287819, 124287820, 124287825, 124287834, 124287982, 124287983, 124252851, 124252855, 124252863, 124252864, 124288180, 124288181, 124289336, 124289472, 124289483, 124266410, 124280579, 124280580, 124280581, 124280615, 124256376, 124256378, 124256385, 124256387, 124281058, 124281080, 124281081, 124281082, 124281091, 124292246, 124258933, 124258934, 124258937, 124258941, 124258943, 124258953, 124283241, 124283242, 124283243, 124283245, 124283246, 124283249, 124283267, 124283268, 124283290, 124271696, 124272080, 124272514, 124272524, 124272533, 124286322; prostaglandin-H2 D-isomerase / glutathione transferase: 124287807, 124287808, 124287810, 124287811, 124287815, 124287827, 124287828, 124283236, 124283240, 124283247, 124283248, 124283250, 124283252, 124283259, 124283264, 124283238; glutathione S-transferase kappa 1: 124260908.
  (1S,2R)-Naphthalene 1,2-oxide => (1S)-Hydroxy-(2S)-glutathionyl-1,2-dihydronaphthalene. (1S,2R)-Naphthalene 1,2-oxide + Glutathione <=> (1S)-Hydroxy-(2S)-glutathionyl-1,2-dihydronaphthalene (R07004, EC 2.5.1.18). Catalysed by glutathione S-transferase: 124263507, 124264317, 124276994, 124287805, 124287806, 124287809, 124287817, 124287819, 124287820, 124287825, 124287834, 124287982, 124287983, 124252851, 124252855, 124252863, 124252864, 124288180, 124288181, 124289336, 124289472, 124289483, 124266410, 124280579, 124280580, 124280581, 124280615, 124256376, 124256378, 124256385, 124256387, 124281058, 124281080, 124281081, 124281082, 124281091, 124292246, 124258933, 124258934, 124258937, 124258941, 124258943, 124258953, 124283241, 124283242, 124283243, 124283245, 124283246, 124283249, 124283267, 124283268, 124283290, 124271696, 124272080, 124272514, 124272524, 124272533, 124286322; prostaglandin-H2 D-isomerase / glutathione transferase: 124287807, 124287808, 124287810, 124287811, 124287815, 124287827, 124287828, 124283236, 124283240, 124283247, 124283248, 124283250, 124283252, 124283259, 124283264, 124283238; glutathione S-transferase kappa 1: 124260908.
  Naphthalene => (1S,2R)-Naphthalene 1,2-oxide + (1R,2S)-Naphthalene 1,2-oxide. Naphthalene + NADPH + Oxygen + H+ <=> (1S,2R)-Naphthalene 1,2-oxide + NADP+ + H2O (R07001, EC 1.14.14.1). Catalysed by cytochrome P450 family 1 subfamily A1: 124276990, 124268175, 124282406.
  1-Nitronaphthalene => 1-Nitronaphthalene-5,6-oxide + 1-Nitronaphthalene-7,8-oxide. 1-Nitronaphthalene + NADPH + Oxygen + H+ <=> 1-Nitronaphthalene-7,8-oxide + NADP+ + H2O (R07021, EC 1.14.14.1). Catalysed by cytochrome P450 family 1 subfamily A1: 124276990, 124268175, 124282406.
  1-Nitronaphthalene-7,8-oxide => 1-Nitro-7-hydroxy-8-glutathionyl-7,8-dihydronaphthalene. 1-Nitronaphthalene-7,8-oxide + Glutathione <=> 1-Nitro-7-hydroxy-8-glutathionyl-7,8-dihydronaphthalene (R07023, EC 2.5.1.18). Catalysed by glutathione S-transferase: 124263507, 124264317, 124276994, 124287805, 124287806, 124287809, 124287817, 124287819, 124287820, 124287825, 124287834, 124287982, 124287983, 124252851, 124252855, 124252863, 124252864, 124288180, 124288181, 124289336, 124289472, 124289483, 124266410, 124280579, 124280580, 124280581, 124280615, 124256376, 124256378, 124256385, 124256387, 124281058, 124281080, 124281081, 124281082, 124281091, 124292246, 124258933, 124258934, 124258937, 124258941, 124258943, 124258953, 124283241, 124283242, 124283243, 124283245, 124283246, 124283249, 124283267, 124283268, 124283290, 124271696, 124272080, 124272514, 124272524, 124272533, 124286322; prostaglandin-H2 D-isomerase / glutathione transferase: 124287807, 124287808, 124287810, 124287811, 124287815, 124287827, 124287828, 124283236, 124283240, 124283247, 124283248, 124283250, 124283252, 124283259, 124283264, 124283238; glutathione S-transferase kappa 1: 124260908.
  1-Nitronaphthalene-7,8-oxide => 1-Nitro-7-glutathionyl-8-hydroxy-7,8-dihydronaphthalene. 1-Nitronaphthalene-7,8-oxide + Glutathione <=> 1-Nitro-7-glutathionyl-8-hydroxy-7,8-dihydronaphthalene (R07024, EC 2.5.1.18). Catalysed by glutathione S-transferase: 124263507, 124264317, 124276994, 124287805, 124287806, 124287809, 124287817, 124287819, 124287820, 124287825, 124287834, 124287982, 124287983, 124252851, 124252855, 124252863, 124252864, 124288180, 124288181, 124289336, 124289472, 124289483, 124266410, 124280579, 124280580, 124280581, 124280615, 124256376, 124256378, 124256385, 124256387, 124281058, 124281080, 124281081, 124281082, 124281091, 124292246, 124258933, 124258934, 124258937, 124258941, 124258943, 124258953, 124283241, 124283242, 124283243, 124283245, 124283246, 124283249, 124283267, 124283268, 124283290, 124271696, 124272080, 124272514, 124272524, 124272533, 124286322; prostaglandin-H2 D-isomerase / glutathione transferase: 124287807, 124287808, 124287810, 124287811, 124287815, 124287827, 124287828, 124283236, 124283240, 124283247, 124283248, 124283250, 124283252, 124283259, 124283264, 124283238; glutathione S-transferase kappa 1: 124260908.
  1-Nitronaphthalene-5,6-oxide => 1-Nitro-5-hydroxy-6-glutathionyl-5,6-dihydronaphthalene. 1-Nitronaphthalene-5,6-oxide + Glutathione <=> 1-Nitro-5-hydroxy-6-glutathionyl-5,6-dihydronaphthalene (R07025, EC 2.5.1.18). Catalysed by glutathione S-transferase: 124263507, 124264317, 124276994, 124287805, 124287806, 124287809, 124287817, 124287819, 124287820, 124287825, 124287834, 124287982, 124287983, 124252851, 124252855, 124252863, 124252864, 124288180, 124288181, 124289336, 124289472, 124289483, 124266410, 124280579, 124280580, 124280581, 124280615, 124256376, 124256378, 124256385, 124256387, 124281058, 124281080, 124281081, 124281082, 124281091, 124292246, 124258933, 124258934, 124258937, 124258941, 124258943, 124258953, 124283241, 124283242, 124283243, 124283245, 124283246, 124283249, 124283267, 124283268, 124283290, 124271696, 124272080, 124272514, 124272524, 124272533, 124286322; prostaglandin-H2 D-isomerase / glutathione transferase: 124287807, 124287808, 124287810, 124287811, 124287815, 124287827, 124287828, 124283236, 124283240, 124283247, 124283248, 124283250, 124283252, 124283259, 124283264, 124283238; glutathione S-transferase kappa 1: 124260908.
  1-Nitronaphthalene-5,6-oxide => 1-Nitro-5-glutathionyl-6-hydroxy-5,6-dihydronaphthalene. 1-Nitronaphthalene-5,6-oxide + Glutathione <=> 1-Nitro-5-glutathionyl-6-hydroxy-5,6-dihydronaphthalene (R07026, EC 2.5.1.18). Catalysed by glutathione S-transferase: 124263507, 124264317, 124276994, 124287805, 124287806, 124287809, 124287817, 124287819, 124287820, 124287825, 124287834, 124287982, 124287983, 124252851, 124252855, 124252863, 124252864, 124288180, 124288181, 124289336, 124289472, 124289483, 124266410, 124280579, 124280580, 124280581, 124280615, 124256376, 124256378, 124256385, 124256387, 124281058, 124281080, 124281081, 124281082, 124281091, 124292246, 124258933, 124258934, 124258937, 124258941, 124258943, 124258953, 124283241, 124283242, 124283243, 124283245, 124283246, 124283249, 124283267, 124283268, 124283290, 124271696, 124272080, 124272514, 124272524, 124272533, 124286322; prostaglandin-H2 D-isomerase / glutathione transferase: 124287807, 124287808, 124287810, 124287811, 124287815, 124287827, 124287828, 124283236, 124283240, 124283247, 124283248, 124283250, 124283252, 124283259, 124283264, 124283238; glutathione S-transferase kappa 1: 124260908.
  1-Nitronaphthalene => 1-Nitronaphthalene-5,6-oxide + 1-Nitronaphthalene-7,8-oxide. 1-Nitronaphthalene + NADPH + Oxygen + H+ <=> 1-Nitronaphthalene-5,6-oxide + NADP+ + H2O (R07022, EC 1.14.14.1). Catalysed by cytochrome P450 family 1 subfamily A1: 124276990, 124268175, 124282406.
  Bromobenzene-3,4-oxide => 3,4-Dihydro-3-hydroxy-4-S-glutathionyl bromobenzene. Bromobenzene-3,4-oxide + Glutathione <=> 3,4-Dihydro-3-hydroxy-4-S-glutathionyl bromobenzene (R07069, EC 2.5.1.18). Catalysed by glutathione S-transferase: 124263507, 124264317, 124276994, 124287805, 124287806, 124287809, 124287817, 124287819, 124287820, 124287825, 124287834, 124287982, 124287983, 124252851, 124252855, 124252863, 124252864, 124288180, 124288181, 124289336, 124289472, 124289483, 124266410, 124280579, 124280580, 124280581, 124280615, 124256376, 124256378, 124256385, 124256387, 124281058, 124281080, 124281081, 124281082, 124281091, 124292246, 124258933, 124258934, 124258937, 124258941, 124258943, 124258953, 124283241, 124283242, 124283243, 124283245, 124283246, 124283249, 124283267, 124283268, 124283290, 124271696, 124272080, 124272514, 124272524, 124272533, 124286322; prostaglandin-H2 D-isomerase / glutathione transferase: 124287807, 124287808, 124287810, 124287811, 124287815, 124287827, 124287828, 124283236, 124283240, 124283247, 124283248, 124283250, 124283252, 124283259, 124283264, 124283238; glutathione S-transferase kappa 1: 124260908.
  Bromobenzene-2,3-oxide => 2,3-Dihydro-2-S-glutathionyl-3-hydroxy bromobenzene. Bromobenzene-2,3-oxide + Glutathione <=> 2,3-Dihydro-2-S-glutathionyl-3-hydroxy bromobenzene (R07070, EC 2.5.1.18). Catalysed by glutathione S-transferase: 124263507, 124264317, 124276994, 124287805, 124287806, 124287809, 124287817, 124287819, 124287820, 124287825, 124287834, 124287982, 124287983, 124252851, 124252855, 124252863, 124252864, 124288180, 124288181, 124289336, 124289472, 124289483, 124266410, 124280579, 124280580, 124280581, 124280615, 124256376, 124256378, 124256385, 124256387, 124281058, 124281080, 124281081, 124281082, 124281091, 124292246, 124258933, 124258934, 124258937, 124258941, 124258943, 124258953, 124283241, 124283242, 124283243, 124283245, 124283246, 124283249, 124283267, 124283268, 124283290, 124271696, 124272080, 124272514, 124272524, 124272533, 124286322; prostaglandin-H2 D-isomerase / glutathione transferase: 124287807, 124287808, 124287810, 124287811, 124287815, 124287827, 124287828, 124283236, 124283240, 124283247, 124283248, 124283250, 124283252, 124283259, 124283264, 124283238; glutathione S-transferase kappa 1: 124260908.
  Benzo[a]pyrene => Benzo[a]pyrene-4,5-oxide + Benzo[a]pyrene-9,10-oxide + Benzo[a]pyrene-7,8-oxide. Benzo[a]pyrene + NADPH + Oxygen + H+ <=> Benzo[a]pyrene-9,10-oxide + NADP+ + H2O (R07079, EC 1.14.14.1). Catalysed by cytochrome P450 family 1 subfamily A1: 124276990, 124268175, 124282406.
  Benzo[a]pyrene-7,8-dihydrodiol => 7,8-Dihydro-7-hydroxy-8-S-glutathionyl-benzo[a]pyrene. Benzo[a]pyrene-7,8-dihydrodiol + Glutathione <=> 7,8-Dihydro-7-hydroxy-8-S-glutathionyl-benzo[a]pyrene + H2O (R07084, EC 2.5.1.18). Catalysed by glutathione S-transferase: 124263507, 124264317, 124276994, 124287805, 124287806, 124287809, 124287817, 124287819, 124287820, 124287825, 124287834, 124287982, 124287983, 124252851, 124252855, 124252863, 124252864, 124288180, 124288181, 124289336, 124289472, 124289483, 124266410, 124280579, 124280580, 124280581, 124280615, 124256376, 124256378, 124256385, 124256387, 124281058, 124281080, 124281081, 124281082, 124281091, 124292246, 124258933, 124258934, 124258937, 124258941, 124258943, 124258953, 124283241, 124283242, 124283243, 124283245, 124283246, 124283249, 124283267, 124283268, 124283290, 124271696, 124272080, 124272514, 124272524, 124272533, 124286322; prostaglandin-H2 D-isomerase / glutathione transferase: 124287807, 124287808, 124287810, 124287811, 124287815, 124287827, 124287828, 124283236, 124283240, 124283247, 124283248, 124283250, 124283252, 124283259, 124283264, 124283238; glutathione S-transferase kappa 1: 124260908.
  Benzo[a]pyrene-7,8-dihydrodiol => Benzo[a]pyrene-7,8-dihydrodiol-9,10-oxide. Benzo[a]pyrene-7,8-dihydrodiol + NADPH + Oxygen + H+ <=> Benzo[a]pyrene-7,8-dihydrodiol-9,10-oxide + NADP+ + H2O (R07085, EC 1.14.14.1). Catalysed by cytochrome P450 family 1 subfamily A1: 124276990, 124268175, 124282406.
  9-Hydroxybenzo[a]pyrene => 9-Hydroxybenzo[a]pyrene-4,5-oxide. 9-Hydroxybenzo[a]pyrene + NADPH + Oxygen + H+ <=> 9-Hydroxybenzo[a]pyrene-4,5-oxide + NADP+ + H2O (R07087, EC 1.14.14.1). Catalysed by cytochrome P450 family 1 subfamily A1: 124276990, 124268175, 124282406.
  Benzo[a]pyrene-4,5-oxide => 4,5-Dihydro-4-hydroxy-5-S-glutathionyl-benzo[a]pyrene. Benzo[a]pyrene-4,5-oxide + Glutathione <=> 4,5-Dihydro-4-hydroxy-5-S-glutathionyl-benzo[a]pyrene (R07083, EC 2.5.1.18). Catalysed by glutathione S-transferase: 124263507, 124264317, 124276994, 124287805, 124287806, 124287809, 124287817, 124287819, 124287820, 124287825, 124287834, 124287982, 124287983, 124252851, 124252855, 124252863, 124252864, 124288180, 124288181, 124289336, 124289472, 124289483, 124266410, 124280579, 124280580, 124280581, 124280615, 124256376, 124256378, 124256385, 124256387, 124281058, 124281080, 124281081, 124281082, 124281091, 124292246, 124258933, 124258934, 124258937, 124258941, 124258943, 124258953, 124283241, 124283242, 124283243, 124283245, 124283246, 124283249, 124283267, 124283268, 124283290, 124271696, 124272080, 124272514, 124272524, 124272533, 124286322; prostaglandin-H2 D-isomerase / glutathione transferase: 124287807, 124287808, 124287810, 124287811, 124287815, 124287827, 124287828, 124283236, 124283240, 124283247, 124283248, 124283250, 124283252, 124283259, 124283264, 124283238; glutathione S-transferase kappa 1: 124260908.
  Benzo[a]pyrene => Benzo[a]pyrene-4,5-oxide + Benzo[a]pyrene-9,10-oxide + Benzo[a]pyrene-7,8-oxide. Benzo[a]pyrene + NADPH + Oxygen + H+ <=> Benzo[a]pyrene-7,8-oxide + NADP+ + H2O (R07080, EC 1.14.14.1). Catalysed by cytochrome P450 family 1 subfamily A1: 124276990, 124268175, 124282406.
  Benzo[a]pyrene => Benzo[a]pyrene-4,5-oxide + Benzo[a]pyrene-9,10-oxide + Benzo[a]pyrene-7,8-oxide. Benzo[a]pyrene + NADPH + Oxygen + H+ <=> Benzo[a]pyrene-4,5-oxide + NADP+ + H2O (R07081, EC 1.14.14.1). Catalysed by cytochrome P450 family 1 subfamily A1: 124276990, 124268175, 124282406.
  2,2-Dichloroacetaldehyde => S-(2,2-Dichloro-1-hydroxy)ethyl glutathione. 2,2-Dichloroacetaldehyde + Glutathione <=> S-(2,2-Dichloro-1-hydroxy)ethyl glutathione (R07091, EC 2.5.1.18). Catalysed by glutathione S-transferase: 124263507, 124264317, 124276994, 124287805, 124287806, 124287809, 124287817, 124287819, 124287820, 124287825, 124287834, 124287982, 124287983, 124252851, 124252855, 124252863, 124252864, 124288180, 124288181, 124289336, 124289472, 124289483, 124266410, 124280579, 124280580, 124280581, 124280615, 124256376, 124256378, 124256385, 124256387, 124281058, 124281080, 124281081, 124281082, 124281091, 124292246, 124258933, 124258934, 124258937, 124258941, 124258943, 124258953, 124283241, 124283242, 124283243, 124283245, 124283246, 124283249, 124283267, 124283268, 124283290, 124271696, 124272080, 124272514, 124272524, 124272533, 124286322; prostaglandin-H2 D-isomerase / glutathione transferase: 124287807, 124287808, 124287810, 124287811, 124287815, 124287827, 124287828, 124283236, 124283240, 124283247, 124283248, 124283250, 124283252, 124283259, 124283264, 124283238; glutathione S-transferase kappa 1: 124260908.
  1,1-Dichloroethylene epoxide => 2-(S-Glutathionyl)acetyl chloride. 1,1-Dichloroethylene epoxide + Glutathione <=> 2-(S-Glutathionyl)acetyl chloride + Hydrochloric acid (R07092, EC 2.5.1.18). Catalysed by glutathione S-transferase: 124263507, 124264317, 124276994, 124287805, 124287806, 124287809, 124287817, 124287819, 124287820, 124287825, 124287834, 124287982, 124287983, 124252851, 124252855, 124252863, 124252864, 124288180, 124288181, 124289336, 124289472, 124289483, 124266410, 124280579, 124280580, 124280581, 124280615, 124256376, 124256378, 124256385, 124256387, 124281058, 124281080, 124281081, 124281082, 124281091, 124292246, 124258933, 124258934, 124258937, 124258941, 124258943, 124258953, 124283241, 124283242, 124283243, 124283245, 124283246, 124283249, 124283267, 124283268, 124283290, 124271696, 124272080, 124272514, 124272524, 124272533, 124286322; prostaglandin-H2 D-isomerase / glutathione transferase: 124287807, 124287808, 124287810, 124287811, 124287815, 124287827, 124287828, 124283236, 124283240, 124283247, 124283248, 124283250, 124283252, 124283259, 124283264, 124283238; glutathione S-transferase kappa 1: 124260908.
  2-(S-Glutathionyl)acetyl chloride => 2-(S-Glutathionyl)acetyl glutathione. 2-(S-Glutathionyl)acetyl chloride + Glutathione <=> 2-(S-Glutathionyl)acetyl glutathione + Hydrochloric acid (R07094, EC 2.5.1.18). Catalysed by glutathione S-transferase: 124263507, 124264317, 124276994, 124287805, 124287806, 124287809, 124287817, 124287819, 124287820, 124287825, 124287834, 124287982, 124287983, 124252851, 124252855, 124252863, 124252864, 124288180, 124288181, 124289336, 124289472, 124289483, 124266410, 124280579, 124280580, 124280581, 124280615, 124256376, 124256378, 124256385, 124256387, 124281058, 124281080, 124281081, 124281082, 124281091, 124292246, 124258933, 124258934, 124258937, 124258941, 124258943, 124258953, 124283241, 124283242, 124283243, 124283245, 124283246, 124283249, 124283267, 124283268, 124283290, 124271696, 124272080, 124272514, 124272524, 124272533, 124286322; prostaglandin-H2 D-isomerase / glutathione transferase: 124287807, 124287808, 124287810, 124287811, 124287815, 124287827, 124287828, 124283236, 124283240, 124283247, 124283248, 124283250, 124283252, 124283259, 124283264, 124283238; glutathione S-transferase kappa 1: 124260908.
  Chloroacetyl chloride => S-(2-Chloroacetyl)glutathione. Chloroacetyl chloride + Glutathione <=> S-(2-Chloroacetyl)glutathione + Hydrochloric acid (R07093, EC 2.5.1.18). Catalysed by glutathione S-transferase: 124263507, 124264317, 124276994, 124287805, 124287806, 124287809, 124287817, 124287819, 124287820, 124287825, 124287834, 124287982, 124287983, 124252851, 124252855, 124252863, 124252864, 124288180, 124288181, 124289336, 124289472, 124289483, 124266410, 124280579, 124280580, 124280581, 124280615, 124256376, 124256378, 124256385, 124256387, 124281058, 124281080, 124281081, 124281082, 124281091, 124292246, 124258933, 124258934, 124258937, 124258941, 124258943, 124258953, 124283241, 124283242, 124283243, 124283245, 124283246, 124283249, 124283267, 124283268, 124283290, 124271696, 124272080, 124272514, 124272524, 124272533, 124286322; prostaglandin-H2 D-isomerase / glutathione transferase: 124287807, 124287808, 124287810, 124287811, 124287815, 124287827, 124287828, 124283236, 124283240, 124283247, 124283248, 124283250, 124283252, 124283259, 124283264, 124283238; glutathione S-transferase kappa 1: 124260908.
  Trichloroethene => TCE epoxide. Trichloroethene + NADPH + Oxygen + H+ <=> TCE epoxide + NADP+ + H2O (R07098, EC 1.14.14.1). Catalysed by cytochrome P450 family 1 subfamily A1: 124276990, 124268175, 124282406.
  Trichloroethene <=> Chloral. Trichloroethene + NADPH + Oxygen + H+ <=> Chloral + NADP+ + H2O (R07099, EC 1.14.14.1). Catalysed by cytochrome P450 family 1 subfamily A1: 124276990, 124268175, 124282406.
  Chloral hydrate => Trichloroethanol. Chloral hydrate + NADH + H+ <=> Trichloroethanol + NAD+ + H2O (R07105, EC 1.1.1.1). Catalysed by S-(hydroxymethyl)glutathione dehydrogenase / alcohol dehydrogenase: 124291761.
  Trichloroethanol <=> Trichloroethanol glucuronide. Trichloroethanol + UDP-glucuronate <=> Trichloroethanol glucuronide + UDP (R07106, EC 2.4.1.17). Catalysed by glucuronosyltransferase: 124254159, 124254160, 124254161, 124254162, 124254167, 124254171, 124254182, 124254190, 124266450, 124266844, 124292152, 124272475, 124272887.
  Trichloroethene => S-(1,2-Dichlorovinyl)glutathione. Trichloroethene + Glutathione <=> S-(1,2-Dichlorovinyl)glutathione + Hydrochloric acid (R07100, EC 2.5.1.18). Catalysed by glutathione S-transferase: 124263507, 124264317, 124276994, 124287805, 124287806, 124287809, 124287817, 124287819, 124287820, 124287825, 124287834, 124287982, 124287983, 124252851, 124252855, 124252863, 124252864, 124288180, 124288181, 124289336, 124289472, 124289483, 124266410, 124280579, 124280580, 124280581, 124280615, 124256376, 124256378, 124256385, 124256387, 124281058, 124281080, 124281081, 124281082, 124281091, 124292246, 124258933, 124258934, 124258937, 124258941, 124258943, 124258953, 124283241, 124283242, 124283243, 124283245, 124283246, 124283249, 124283267, 124283268, 124283290, 124271696, 124272080, 124272514, 124272524, 124272533, 124286322; prostaglandin-H2 D-isomerase / glutathione transferase: 124287807, 124287808, 124287810, 124287811, 124287815, 124287827, 124287828, 124283236, 124283240, 124283247, 124283248, 124283250, 124283252, 124283259, 124283264, 124283238; glutathione S-transferase kappa 1: 124260908.
  2-Bromoacetaldehyde => S-(Formylmethyl)glutathione. 2-Bromoacetaldehyde + Glutathione <=> S-(Formylmethyl)glutathione + Hydrobromic acid (R07116, EC 2.5.1.18). Catalysed by glutathione S-transferase: 124263507, 124264317, 124276994, 124287805, 124287806, 124287809, 124287817, 124287819, 124287820, 124287825, 124287834, 124287982, 124287983, 124252851, 124252855, 124252863, 124252864, 124288180, 124288181, 124289336, 124289472, 124289483, 124266410, 124280579, 124280580, 124280581, 124280615, 124256376, 124256378, 124256385, 124256387, 124281058, 124281080, 124281081, 124281082, 124281091, 124292246, 124258933, 124258934, 124258937, 124258941, 124258943, 124258953, 124283241, 124283242, 124283243, 124283245, 124283246, 124283249, 124283267, 124283268, 124283290, 124271696, 124272080, 124272514, 124272524, 124272533, 124286322; prostaglandin-H2 D-isomerase / glutathione transferase: 124287807, 124287808, 124287810, 124287811, 124287815, 124287827, 124287828, 124283236, 124283240, 124283247, 124283248, 124283250, 124283252, 124283259, 124283264, 124283238; glutathione S-transferase kappa 1: 124260908.
  1,2-Dibromoethane => Glutathione episulfonium ion. 1,2-Dibromoethane + Glutathione + H+ <=> Glutathione episulfonium ion + 2 Hydrobromic acid (R07113, EC 2.5.1.18). Catalysed by glutathione S-transferase: 124263507, 124264317, 124276994, 124287805, 124287806, 124287809, 124287817, 124287819, 124287820, 124287825, 124287834, 124287982, 124287983, 124252851, 124252855, 124252863, 124252864, 124288180, 124288181, 124289336, 124289472, 124289483, 124266410, 124280579, 124280580, 124280581, 124280615, 124256376, 124256378, 124256385, 124256387, 124281058, 124281080, 124281081, 124281082, 124281091, 124292246, 124258933, 124258934, 124258937, 124258941, 124258943, 124258953, 124283241, 124283242, 124283243, 124283245, 124283246, 124283249, 124283267, 124283268, 124283290, 124271696, 124272080, 124272514, 124272524, 124272533, 124286322; prostaglandin-H2 D-isomerase / glutathione transferase: 124287807, 124287808, 124287810, 124287811, 124287815, 124287827, 124287828, 124283236, 124283240, 124283247, 124283248, 124283250, 124283252, 124283259, 124283264, 124283238; glutathione S-transferase kappa 1: 124260908.
  Aflatoxin B1-exo-8,9-epoxide => Aflatoxin B1exo-8,9-epoxide-GSH. Aflatoxin B1-exo-8,9-epoxide + Glutathione <=> Aflatoxin B1exo-8,9-epoxide-GSH (R09409, EC 2.5.1.18). Catalysed by glutathione S-transferase: 124263507, 124264317, 124276994, 124287805, 124287806, 124287809, 124287817, 124287819, 124287820, 124287825, 124287834, 124287982, 124287983, 124252851, 124252855, 124252863, 124252864, 124288180, 124288181, 124289336, 124289472, 124289483, 124266410, 124280579, 124280580, 124280581, 124280615, 124256376, 124256378, 124256385, 124256387, 124281058, 124281080, 124281081, 124281082, 124281091, 124292246, 124258933, 124258934, 124258937, 124258941, 124258943, 124258953, 124283241, 124283242, 124283243, 124283245, 124283246, 124283249, 124283267, 124283268, 124283290, 124271696, 124272080, 124272514, 124272524, 124272533, 124286322; prostaglandin-H2 D-isomerase / glutathione transferase: 124287807, 124287808, 124287810, 124287811, 124287815, 124287827, 124287828, 124283236, 124283240, 124283247, 124283248, 124283250, 124283252, 124283259, 124283264, 124283238; glutathione S-transferase kappa 1: 124260908.
  trans-3,4-Dihydro-3,4-dihydroxy-7,12-dimethylbenz[a]anthracene => (1aalpha,2beta,3alpha,11calpha)-1a,2,3,11c-Tetrahydro-6,11-dimethylbenzo[6,7]phenanthro[3,4-b]oxirene-2,3-diol. trans-3,4-Dihydro-3,4-dihydroxy-7,12-dimethylbenz[a]anthracene + Oxygen + NADPH + H+ <=> (1aalpha,2beta,3alpha,11calpha)-1a,2,3,11c-Tetrahydro-6,11-dimethylbenzo[6,7]phenanthro[3,4-b]oxirene-2,3-diol + H2O + NADP+ (R09418, EC 1.14.14.1). Catalysed by cytochrome P450 family 1 subfamily A1: 124276990, 124268175, 124282406.
  4-(N-Nitrosomethylamino)-1-(3-pyridyl)-1-butanone => 4-(Methylnitrosamino)-1-(3-pyridyl)-1-butanol. 4-(N-Nitrosomethylamino)-1-(3-pyridyl)-1-butanone + NADPH + H+ <=> 4-(Methylnitrosamino)-1-(3-pyridyl)-1-butanol + NADP+ (R09420, EC 1.1.1.146, 1.1.1.184). Catalysed by carbonyl reductase 1: 124263526, 124276034, 124276035, 124276069, 124268778, 124261748, 124274024, 124276070; carbonyl reductase 3: 124268777; corticosteroid 11-beta-dehydrogenase isozyme 1: 124279069.
  Links 4-(Methylnitrosamino)-1-(3-pyridyl)-1-butanol and 4-(Methylnitrosamino)-1-(3-pyridyl)-1-butanol glucuronide. 4-(Methylnitrosamino)-1-(3-pyridyl)-1-butanol + UDP-glucuronate <=> 4-(Methylnitrosamino)-1-(3-pyridyl)-1-butanol glucuronide + UDP (R09426, EC 2.4.1.17). Catalysed by glucuronosyltransferase: 124254159, 124254160, 124254161, 124254162, 124254167, 124254171, 124254182, 124254190, 124266450, 124266844, 124292152, 124272475, 124272887.
  Links 4-(Methylnitrosamino)-1-(3-pyridyl)-1-butanol and NNAL-N-glucuronide. 4-(Methylnitrosamino)-1-(3-pyridyl)-1-butanol + UDP-glucuronate <=> NNAL-N-glucuronide + UDP (R09427, EC 2.4.1.17). Catalysed by glucuronosyltransferase: 124254159, 124254160, 124254161, 124254162, 124254167, 124254171, 124254182, 124254190, 124266450, 124266844, 124292152, 124272475, 124272887.
  4-(N-Nitrosomethylamino)-1-(3-pyridyl)-1-butanone => 4-Hydroxy-4-(methylnitrosoamino)-1-(3-pyridinyl)-1-butanone. 4-(N-Nitrosomethylamino)-1-(3-pyridyl)-1-butanone + Oxygen + NADPH + H+ <=> 4-Hydroxy-4-(methylnitrosoamino)-1-(3-pyridinyl)-1-butanone + H2O + NADP+ (R09423, EC 1.14.14.1). Catalysed by cytochrome P450 family 1 subfamily A1: 124276990, 124268175, 124282406.
  7,12-Dimethylbenz[a]anthracene => 7,12-Dimethylbenz[a]anthracene 5,6-oxide. 7,12-Dimethylbenz[a]anthracene + Oxygen + NADPH + H+ <=> 7,12-Dimethylbenz[a]anthracene 5,6-oxide + H2O + NADP+ (R09442, EC 1.14.14.1). Catalysed by cytochrome P450 family 1 subfamily A1: 124276990, 124268175, 124282406.
